One subsystem of EMBL GEMs Rubrimonas cliftonensis DSM 15345, a genome-scale metabolic model of Rubrimonas cliftonensis DSM 15345: 3 reactions and 3 genes.
The model file names no subsystems; reactions are grouped by the subsystem or pathway that their identifiers have in BiGG, VMH, KEGG or MetaCyc, so a group may be only a fragment of its pathway.

reaction | equation | compartment | EC | gene rule | PMID
Adenylate kinase (Inorganic triphosphate) | AMP + Inorganic triphosphate <=> ADP + Diphosphate | cytosol | 2.7.4.3 | WP_093256029.1 | -
CTP synthase  NH3 | ATP + Ammonium + UTP => ADP + CTP + 2 H+ + Phosphate | cytosol | 6.3.4.2 | WP_093247783.1 | -
5-Methylcytosine aminohydrolase | H+ + H2O + 5-Methylcytosine <=> Ammonium + Thymine | cytosol | 3.5.4.1 | WP_093254952.1 | -

Subsystem: Nucleotide Metabolism